Trehalose biosynthesis in Azotobacter vinelandii DJ

Class: Glycan biosynthesis. Proteins placed by automatic annotation (unreviewed entries).

Member: alpha,alpha-trehalose-phosphate synthase (UDP-forming) (EC 2.4.1.15). Genes: otsA (Avin_42390, C1DFG7)
  D-glucose 6-phosphate + UDP-alpha-D-glucose = alpha,alpha-trehalose 6-phosphate + UDP + H(+) [RHEA:18889]
Member: trehalose-phosphatase (EC 3.1.3.12). Genes: otsB (Avin_42400, C1DFG8)
  alpha,alpha-trehalose 6-phosphate + H2O = alpha,alpha-trehalose + phosphate [RHEA:23420]
Other members. Genes: treZ (Avin_24900, C1DIJ3)
